Gut microbiome atlas model msp_0665: Fatty acid biosynthesis
Organism: Clostridiales Family XIII bacterium CIM:MAG 1057 (metagenomic species pangenome msp_0665)
36 reactions.
The model file names no subsystems; reactions are grouped by the subsystem or pathway that their identifiers have in BiGG, VMH, KEGG or MetaCyc, so a group may be only a fragment of its pathway.

1. Acetyl-CoA:carbon-dioxide ligase (ADP-forming) (rxn00533), EC 6.4.1.2
   ATP + Acetyl-CoA + H2CO3 <=> ADP + Phosphate + H+ + Malonyl-CoA  (cytosol)

2. Palmitate:CoA ligase (AMP-forming) (rxn00947), EC 6.2.1.3
   ATP + CoA + H+ + Palmitate => PPi + AMP + Palmitoyl-CoA  (cytosol)

3. (3R)-3-Hydroxybutanoyl-[acyl-carrier-protein] hydro-lyase (rxn05329), EC 4.2.1.58
   (R)-3-Hydroxybutanoyl-[acyl-carrier protein] <=> H2O + But-2-enoyl-[acyl-carrier protein]  (cytosol)

4. Butyryl-[acyl-carrier protein]:malonyl-CoA (rxn05322), EC 1.3.1.9, 2.3.1.86
   NADH + H+ + But-2-enoyl-[acyl-carrier protein] => NAD + Butyryl-ACP  (cytosol)

5. butyryl-[acyl-carrier protein]:malonyl-[acyl-carrier-protein] (rxn05346), EC 2.3.1.41, 2.3.1.85, 2.3.1.86, 2.3.1.179, 2.3.1.180
   H+ + Butyryl-ACP + Malonyl-acyl-carrierprotein- => CO2 + 3-Oxohexanoyl-[acp] + ACP  (cytosol)

6. (3R)-3-Hydroxyhexanoyl-[acyl-carrier-protein]:NADP+ oxidoreductase (rxn05337), EC 1.1.1.100, 2.3.1.85, 2.3.1.86
   NADPH + H+ + 3-Oxohexanoyl-[acp] => NADP + D-3-Hydroxyhexanoyl-[acp]  (cytosol)

7. (3R)-3-Hydroxybutanoyl-[acyl-carrier-protein] hydro-lyase (rxn05330), EC 2.3.1.85, 2.3.1.86, 4.2.1.58
   D-3-Hydroxyhexanoyl-[acp] <=> H2O + (2E)-Hexenoyl-[acp]  (cytosol)

8. Hexanoyl-[acyl-carrier protein]:malonyl-CoA (rxn05326), EC 1.3.1.9, 2.3.1.86
   NADH + H+ + (2E)-Hexenoyl-[acp] => NAD + Hexanoyl-ACP  (cytosol)

9. hexanoyl-[acyl-carrier protein]:malonyl-[acyl-carrier-protein] (rxn05350), EC 2.3.1.41, 2.3.1.85, 2.3.1.86, 2.3.1.179, 2.3.1.180
   H+ + Hexanoyl-ACP + Malonyl-acyl-carrierprotein- => CO2 + 3-oxooctanoyl-acp + ACP  (cytosol)

10. (3R)-3-Hydroxyoctanoyl-[acyl-carrier-protein]:NADP+ oxidoreductase (rxn05341), EC 1.1.1.100, 2.3.1.85, 2.3.1.86
   NADPH + H+ + 3-oxooctanoyl-acp => NADP + (R)-3-Hydroxyoctanoyl-[acyl-carrier protein]  (cytosol)

11. (3R)-3-Hydroxybutanoyl-[acyl-carrier-protein] hydro-lyase (rxn05334), EC 2.3.1.85, 2.3.1.86, 4.2.1.58, 4.2.1.59, 4.2.1.61
   (R)-3-Hydroxyoctanoyl-[acyl-carrier protein] <=> H2O + (2E)-Octenoyl-[acp]  (cytosol)

12. Octanoyl-[acyl-carrier protein]:malonyl-CoA (rxn05325), EC 1.3.1.9, 2.3.1.86
   NADH + H+ + (2E)-Octenoyl-[acp] => NAD + Octanoyl-ACP  (cytosol)

13. Octanoyl-[acyl-carrier protein]:malonyl-[acyl-carrier-protein] (rxn05343), EC 2.3.1.41, 2.3.1.85, 2.3.1.86, 2.3.1.179, 2.3.1.180
   H+ + Octanoyl-ACP + Malonyl-acyl-carrierprotein- => CO2 + 3-oxodecanoyl-acp + ACP  (cytosol)

14. (3R)-3-Hydroxydecanoyl-[acyl-carrier-protein]:NADP+ oxidoreductase (rxn05338), EC 1.1.1.100, 2.3.1.85, 2.3.1.86
   NADPH + H+ + 3-oxodecanoyl-acp => NADP + (R)-3-Hydroxydecanoyl-[acyl-carrier protein]  (cytosol)

15. (3R)-3-Hydroxybutanoyl-[acyl-carrier-protein] hydro-lyase (rxn05333), EC 2.3.1.85, 2.3.1.86, 4.2.1.58, 4.2.1.60, 4.2.1.61
   (R)-3-Hydroxydecanoyl-[acyl-carrier protein] <=> H2O + (2E)-Decenoyl-[acp]  (cytosol)

16. Decanoyl-[acyl-carrier protein]:malonyl-CoA (rxn05327), EC 1.3.1.9, 2.3.1.86
   NADH + H+ + (2E)-Decenoyl-[acp] => NAD + Decanoyl-ACP  (cytosol)

17. Decanoyl-[acyl-carrier protein]:malonyl-[acyl-carrier-protein] (rxn05348), EC 2.3.1.41, 2.3.1.85, 2.3.1.86, 2.3.1.179, 2.3.1.180
   H+ + Decanoyl-ACP + Malonyl-acyl-carrierprotein- => CO2 + 3-oxododecanoyl-acp + ACP  (cytosol)

18. (3R)-3-Hydroxydodecanoyl-[acyl-carrier-protein]:NADP+ oxidoreductase (rxn05340), EC 1.1.1.100, 2.3.1.85, 2.3.1.86
   NADPH + H+ + 3-oxododecanoyl-acp => NADP + D-3-Hydroxydodecanoyl-[acp]  (cytosol)

19. (3R)-3-Hydroxybutanoyl-[acyl-carrier-protein] hydro-lyase (rxn05331), EC 2.3.1.85, 2.3.1.86, 4.2.1.58, 4.2.1.60, 4.2.1.61
   D-3-Hydroxydodecanoyl-[acp] <=> H2O + (2E)-Dodecenoyl-[acp]  (cytosol)

20. Dodecanoyl-[acyl-carrier protein]:malonyl-CoA (rxn05324), EC 1.3.1.9, 2.3.1.86
   NADH + H+ + (2E)-Dodecenoyl-[acp] => NAD + Dodecanoyl-ACP  (cytosol)

21. dodecanoyl-[acyl-carrier-protein]:malonyl-[acyl-carrier-protein] (rxn05345), EC 2.3.1.41, 2.3.1.85, 2.3.1.86, 2.3.1.179, 2.3.1.180
   H+ + Dodecanoyl-ACP + Malonyl-acyl-carrierprotein- => CO2 + 3-oxotetradecanoyl-acp + ACP  (cytosol)

22. (3R)-3-Hydroxytetradecanoyl-[acyl-carrier-protein]:NADP+ (rxn05342), EC 1.1.1.100, 2.3.1.85, 2.3.1.86
   NADPH + H+ + 3-oxotetradecanoyl-acp => NADP + HMA  (cytosol)

23. (3R)-3-Hydroxypalmitoyl-[acyl-carrier-protein] hydro-lyase (rxn05335), EC 2.3.1.85, 2.3.1.86, 4.2.1.61
   HMA <=> H2O + (2E)-Tetradecenoyl-[acp]  (cytosol)

24. Tetradecanoyl-[acyl-carrier protein]:malonyl-CoA (rxn05323), EC 1.3.1.9, 2.3.1.86
   NADH + H+ + (2E)-Tetradecenoyl-[acp] => NAD + Myristoyl-ACP  (cytosol)

25. Tetradecanoyl-[acyl-carrier protein]:malonyl-[acyl-carrier-protein] (rxn05344), EC 2.3.1.41, 2.3.1.85, 2.3.1.86, 2.3.1.179, 2.3.1.180
   H+ + Myristoyl-ACP + Malonyl-acyl-carrierprotein- => CO2 + 3-oxohexadecanoyl-acp + ACP  (cytosol)

26. (3R)-3-Hydroxypalmitoyl-[acyl-carrier-protein]:NADP+ oxidoreductase (rxn05336), EC 1.1.1.100, 2.3.1.85, 2.3.1.86
   NADPH + H+ + 3-oxohexadecanoyl-acp => NADP + R-3-hydroxypalmitoyl-acyl-carrierprotein-  (cytosol)

27. (3R)-3-Hydroxypalmitoyl-[acyl-carrier-protein] hydro-lyase (rxn05332), EC 2.3.1.85, 2.3.1.86, 4.2.1.61
   R-3-hydroxypalmitoyl-acyl-carrierprotein- <=> H2O + (2E)-Hexadecenoyl-[acp]  (cytosol)

28. Hexadecanoyl-[acyl-carrier protein]:malonyl-CoA (rxn05328), EC 1.3.1.9, 2.3.1.86
   NADH + H+ + (2E)-Hexadecenoyl-[acp] => NAD + hexadecanoyl-acp  (cytosol)

29. Dodecanoyl-[acyl-carrier-protein] hydrolase (rxn06556), EC 3.1.2.21, 3.1.2.14
   H2O + Dodecanoyl-ACP => H+ + ddca + ACP  (cytosol)

30. fatty-acyl-ACP hydrolase (rxn08433), EC 3.1.2.14, 3.1.2.-
   H2O + Decanoyl-ACP => H+ + Decanoate + ACP  (cytosol)

31. fatty-acyl-ACP hydrolase (rxn08438), EC 3.1.2.14, 3.1.2.-
   H2O + Octanoyl-ACP => H+ + octanoate + ACP  (cytosol)

32. (3R)-3-Hydroxybutanoyl-[acyl-carrier protein]:NADP+ oxidoreductase (rxn05339), EC 1.1.1.100, 2.3.1.85, 2.3.1.86
   NADP + (R)-3-Hydroxybutanoyl-[acyl-carrier protein] <=> NADPH + H+ + Acetoacetyl-ACP  (cytosol)

33. Acyl-[acyl-carrier-protein]:malonyl-[acyl-carrier-protein] (rxn05347), EC 2.3.1.41, 2.3.1.85, 2.3.1.86, 2.3.1.179, 2.3.1.180
   H+ + Malonyl-acyl-carrierprotein- + Acetyl-ACP => CO2 + Acetoacetyl-ACP + ACP  (cytosol)

34. 3oxoacyl-acp reductase (c18:0) (rxn07577), EC 1.1.1.100
   NADPH + H+ + 3-Oxostearoyl-[acp] => NADP + 3-Hydroxystearoyl-[acp]  (cytosol)

35. 3hydroxyacyl-acp dehydratase (c18:0) (rxn07578), EC 4.2.1.-
   H2O + (2E)-Octadecenoyl-[acp] => 3-Hydroxystearoyl-[acp]  (cytosol)

36. rxn07579, EC 1.3.1.-
   NADH + H+ + (2E)-Octadecenoyl-[acp] => NAD + Stearoyl-[acyl-carrier protein]  (cytosol)